A KEGG organism pathway
Organism: Vibrio ziniensis (Prokaryotes > Bacteria > other Gammaproteobacteria > Vibrio)
Derived from the reference map by orthology, which does not show that the pathway is active here.
Only part of this genome's gene assignments is listed here.

Reaction sequence 1:
1. Pyruvate + Thiamin diphosphate => 2-(alpha-Hydroxyethyl)thiamine diphosphate. Pyruvate + Thiamin diphosphate <=> 2-(alpha-Hydroxyethyl)thiamine diphosphate + CO2 (R00014, EC 1.2.4.1). Catalysed by pyruvate dehydrogenase E1 component: aceE (G5S32_02415).
2. 2-(alpha-Hydroxyethyl)thiamine diphosphate + Enzyme N6-(lipoyl)lysine <=> [Dihydrolipoyllysine-residue acetyltransferase] S-acetyldihydrolipoyllysine + Thiamin diphosphate (R03270, EC 1.2.4.1). Catalysed by pyruvate dehydrogenase E1 component: aceE.
3. [Dihydrolipoyllysine-residue acetyltransferase] S-acetyldihydrolipoyllysine <=> Acetyl-CoA + Enzyme N6-(dihydrolipoyl)lysine. Acetyl-CoA + Enzyme N6-(dihydrolipoyl)lysine <=> CoA + [Dihydrolipoyllysine-residue acetyltransferase] S-acetyldihydrolipoyllysine (R02569, EC 2.3.1.12). Catalysed by pyruvate dehydrogenase E2 component (dihydrolipoyllysine-residue acetyltransferase): aceF (G5S32_02420).
Alternative to steps 1-3: Pyruvate => Acetyl-CoA. Pyruvate + CoA + NAD+ <=> Acetyl-CoA + CO2 + NADH + H+ (R00209, EC 1.2.1.104). Catalysed by pyruvate dehydrogenase E1 component: aceE; dihydrolipoyl dehydrogenase: lpdA (G5S32_02425); pyruvate dehydrogenase E2 component (dihydrolipoyllysine-residue acetyltransferase): aceF.
4. Enzyme N6-(dihydrolipoyl)lysine <=> Enzyme N6-(lipoyl)lysine. Enzyme N6-(dihydrolipoyl)lysine + NAD+ <=> Enzyme N6-(lipoyl)lysine + NADH + H+ (R07618, EC 1.8.1.4). Catalysed by dihydrolipoyl dehydrogenase: lpdA.

Reaction sequence 2:
1. Acetyl-CoA <=> Acetyl phosphate. Acetyl-CoA + Orthophosphate <=> CoA + Acetyl phosphate (R00230, EC 2.3.1.8). Catalysed by phosphate acetyltransferase: pta (G5S32_09225).
2. Acetyl phosphate <=> Acetate. ATP + Acetate <=> ADP + Acetyl phosphate (R00315, EC 2.7.2.1). Catalysed by acetate kinase: G5S32_16120.

Reaction sequence 3:
1. Phosphoenolpyruvate + CO2 => Oxaloacetate. Orthophosphate + Oxaloacetate <=> H2O + Phosphoenolpyruvate + CO2 (R00345, EC 4.1.1.31). Catalysed by phosphoenolpyruvate carboxylase: ppc (G5S32_01130).
2. Oxaloacetate <=> (S)-Malate. (S)-Malate + NAD+ <=> Oxaloacetate + NADH + H+ (R00342, EC 1.1.1.37). Catalysed by malate dehydrogenase: mdh (G5S32_12855).

Further reactions:
(S)-Malate <=> Pyruvate + CO2. (S)-Malate + NADP+ <=> Pyruvate + CO2 + NADPH + H+ (R00216, EC 1.1.1.40). Catalysed by malate dehydrogenase (oxaloacetate-decarboxylating)(NADP+): G5S32_00950.
Phosphoenolpyruvate => Pyruvate. ATP + Pyruvate <=> ADP + Phosphoenolpyruvate (R00200, EC 2.7.1.40). Catalysed by pyruvate kinase: pyk (G5S32_09790), pykF (G5S32_12545).
Acetyl phosphate => Acetate. Acetyl phosphate + H2O <=> Acetate + Orthophosphate (R00317, EC 3.6.1.7). Catalysed by acylphosphatase: yccX (G5S32_06735).
Acetyl-CoA + Formate <=> Pyruvate. Acetyl-CoA + Formate <=> CoA + Pyruvate (R00212, EC 2.3.1.54). Catalysed by formate C-acetyltransferase: pflB (G5S32_04775).
Acetate <=> Acetyl adenylate. ATP + Acetate <=> Diphosphate + Acetyl adenylate (R00316, EC 6.2.1.1). Catalysed by acetyl-CoA synthetase: acs (G5S32_13735).
Acetyl adenylate <=> Acetyl-CoA. Acetyl adenylate + CoA <=> AMP + Acetyl-CoA (R00236, EC 6.2.1.1). Catalysed by acetyl-CoA synthetase: acs.
Acetyl-CoA => Acetoacetyl-CoA. 2 Acetyl-CoA <=> CoA + Acetoacetyl-CoA (R00238, EC 2.3.1.9). Catalysed by acetyl-CoA C-acetyltransferase: G5S32_06410, G5S32_06555, G5S32_20500, G5S32_20525.
Acetyl-CoA => (R)-2-Hydroxybutane-1,2,4-tricarboxylate. Acetyl-CoA + H2O + 2-Oxoglutarate <=> (R)-2-Hydroxybutane-1,2,4-tricarboxylate + CoA (R00271, EC 2.3.3.14). Catalysed by homocitrate synthase NifV: nifV (G5S32_17245).
Acetyl-CoA => (S)-Malate. (S)-Malate + CoA <=> Acetyl-CoA + H2O + Glyoxylate (R00472, EC 2.3.3.9). Catalysed by malate synthase: G5S32_03215.
Acetyl-CoA => Malonyl-CoA. ATP + Acetyl-CoA + HCO3- <=> ADP + Orthophosphate + Malonyl-CoA (R00742, EC 6.4.1.2). Catalysed by acetyl-CoA carboxylase, biotin carboxylase subunit: accC (G5S32_13755); acetyl-CoA carboxylase carboxyl transferase subunit alpha: accA (G5S32_11175); acetyl-CoA carboxylase biotin carboxyl carrier protein: G5S32_13750.
Acetyl-CoA <=> Acetate. Acetyl-CoA + Propanoate <=> Acetate + Propanoyl-CoA (R00928, EC 2.8.3.1). Catalysed by propionate CoA-transferase: G5S32_06400.
Acetyl-CoA => alpha-Isopropylmalate. alpha-Isopropylmalate + CoA <=> Acetyl-CoA + 3-Methyl-2-oxobutanoic acid + H2O (R01213, EC 2.3.3.13). Catalysed by 2-isopropylmalate synthase: leuA (G5S32_02065).
Oxaloacetate <=> Phosphoenolpyruvate. ATP + Oxaloacetate <=> ADP + Phosphoenolpyruvate + CO2 (R00341, EC 4.1.1.49). Catalysed by phosphoenolpyruvate carboxykinase (ATP): pckA (G5S32_00680).
Phosphoenolpyruvate => Pyruvate. Nucleoside triphosphate + Pyruvate <=> NDP + Phosphoenolpyruvate (R02320, EC 2.7.1.40). Catalysed by pyruvate kinase: pyk, pykF.
Oxaloacetate => Pyruvate. Oxaloacetate + 2 Sodium cation <=> Pyruvate + CO2 + 2 Sodium cation (R12212, EC 7.2.4.2). Catalysed by oxaloacetate decarboxylase (Na+ extruding) subunit alpha: oadA (G5S32_08650), oadA (G5S32_12135); carboxybiotin decarboxylase: G5S32_08645, G5S32_12130.
Fumarate => Succinate. Quinone + Succinate <=> Hydroquinone + Fumarate (R02164, EC 1.3.5.1). Catalysed by succinate dehydrogenase flavoprotein subunit: frdA (G5S32_01095); succinate dehydrogenase iron-sulfur subunit: G5S32_01090; succinate dehydrogenase subunit C: frdC (G5S32_01085); succinate dehydrogenase subunit D: frdD (G5S32_01080).
(S)-Malate <=> Oxaloacetate. (S)-Malate + FAD <=> Oxaloacetate + FADH2 (R01257, EC 1.1.5.4). Catalysed by malate dehydrogenase (quinone): mqo (G5S32_20110).
(S)-Lactate <=> Pyruvate. (S)-Lactate + NAD+ <=> Pyruvate + NADH + H+ (R00703, EC 1.1.1.27). Catalysed by L-lactate dehydrogenase: G5S32_07425.
Acetaldehyde <=> Acetyl-CoA. Acetaldehyde + CoA + NAD+ <=> Acetyl-CoA + NADH + H+ (R00228, EC 1.2.1.10). Catalysed by acetaldehyde dehydrogenase / alcohol dehydrogenase: adhE (G5S32_04430).
Acetaldehyde <=> Acetate. Acetaldehyde + NADP+ + H2O <=> Acetate + NADPH + H+ (R00711, EC 1.2.1.-). Catalysed by aldehyde dehydrogenase: G5S32_16405.
Ethanol <=> Acetaldehyde. Ethanol + NAD+ <=> Acetaldehyde + NADH + H+ (R00754, EC 1.1.1.1). Catalysed by acetaldehyde dehydrogenase / alcohol dehydrogenase: adhE.
(R)-S-Lactoylglutathione <=> Methylglyoxal. (R)-S-Lactoylglutathione <=> Glutathione + Methylglyoxal (R02530, EC 4.4.1.5). Catalysed by lactoylglutathione lyase: gloA (G5S32_04185).

This pathway is Pyruvate metabolism - Vibrio ziniensis.
KEGG pathway vzi00620
Class: Metabolism > Carbohydrate metabolism

Modules complete in this genome:
Phosphate acetyltransferase-acetate kinase pathway, acetyl-CoA => acetate (M00579)
CAM (Crassulacean acid metabolism), dark (M00168)
Pyruvate oxidation, pyruvate => acetyl-CoA (M00307)
